Organism: Candidatus Methanobinarius endosymbioticus. Proteins placed by automatic annotation (unreviewed entries).

Sub-pathway: isopentenyl diphosphate from (R)-mevalonate
Step 1 of 3: mevalonate kinase (EC 2.7.1.36). Genes: mvk (ALNOE001_10800, A0A366MCK5)
  (R)-mevalonate + ATP = (R)-5-phosphomevalonate + ADP + H(+) [RHEA:17065]

Pathway: isopentenyl diphosphate biosynthesis via mevalonate pathway (isoprenoid biosynthesis) in Candidatus Methanobinarius endosymbioticus.
